Phosphatidylglycerol biosynthesis in Limimaricola hongkongensis DSM 17492

Class: Phospholipid metabolism. Proteins placed by automatic annotation (unreviewed entries).

Sub-pathway: phosphatidylglycerol from CDP-diacylglycerol
Step 2 of 2: phosphatidylglycerophosphatase (EC 3.1.3.27). Genes: Lokhon_01980 (A0A017HDN9)
  a 1,2-diacyl-sn-glycero-3-phospho-(1'-sn-glycero-3'-phosphate) + H2O = a 1,2-diacyl-sn-glycero-3-phospho-(1'-sn-glycerol) + phosphate [RHEA:33751]
